EMBL GEMs Paraburkholderia megapolitana LMG 23650: Lysine metabolism
Organism: Paraburkholderia megapolitana LMG 23650
16 reactions and 8 genes.
The model file names no subsystems; reactions are grouped by the subsystem or pathway that their identifiers have in BiGG, VMH, KEGG or MetaCyc, so a group may be only a fragment of its pathway.

1. Lysine oxygenase (LYSMO), EC 1.13.12.2
   L-Lysine + O2 => CO2 + H+ + H2O + 5-Aminopentanamide  (cytosol)

2. APENTAMAH, EC 3.5.1.30
   H2O + 5-Aminopentanamide => 5-Aminopentanoate + Ammonia  (cytosol)
   Genes: WP_091014454.1

3. 5-aminopentanoate:2-oxoglutarate aminotransferase (APTNAT), EC 2.6.1.48
   2-Oxoglutarate + 5-Aminopentanoate <=> L-Glutamate + 5-Oxopentanoate  (cytosol)

4. 2 aminoadipate transaminase (AATA), EC 2.6.1.39
   L-Glutamate + 2 Oxoadipate <=> 2-Oxoglutarate + L 2 Aminoadipate  (cytosol)

5. D Lysine2 oxoglutarate aminotransferase (DLYSOXGAT)
   2-Oxoglutarate + D-Lysine <=> D-Glutamate + 6-Amino-2-oxohexanoate  (cytosol)

6. PPD2CSPp spontaneous cyclization reaction (AOXHEXCYCL)
   6-Amino-2-oxohexanoate <=> H2O + Delta1-Piperideine-2-carboxylate  (cytosol)

7. L PipecolateNADP 2 oxidoreductase (1PPDCRc), EC 1.5.1.21
   H+ + Nicotinamide adenine dinucleotide phosphate - reduced + Delta1-Piperideine-2-carboxylate => Nicotinamide adenine dinucleotide phosphate + L-Pipecolate  (cytosol)
   Genes: WP_091007069.1

8. L Pipecolateoxygen 1 6 oxidoreductase (LPCOXc), EC 1.5.3.7
   O2 + L-Pipecolate => H+ + Hydrogen peroxide + 2,3,4,5-Tetrahydropyridine-2-carboxylate  (cytosol)

9. AAPSAS (AADSACYCL), EC 1.2.1.31, 1.4.1.18
   H+ + H2O + 2,3,4,5-Tetrahydropyridine-2-carboxylate <=> L 2 Aminoadipate 6 semialdehyde  (cytosol)

10. L-aminoadipate-semialdehyde dehydrogenase (NADH) (AASAD3), EC 1.2.1.31
   H2O + Nicotinamide adenine dinucleotide + L 2 Aminoadipate 6 semialdehyde => 2 H+ + Nicotinamide adenine dinucleotide - reduced + L 2 Aminoadipate  (cytosol)
   Genes: WP_091020610.1

11. Glutarate-semialdehyde:NAD+ oxidoreductase (OXPTNDH), EC 1.2.1.20
   H2O + Nicotinamide adenine dinucleotide + 5-Oxopentanoate => 2 H+ + Nicotinamide adenine dinucleotide - reduced + Glutarate  (cytosol)
   Genes: WP_091007652.1 or WP_091011243.1

12. Glutaryl-CoA synthetase (GLCOAS), EC 6.2.1.6
   ATP + Coenzyme A + Glutarate => ADP + Phosphate + Glutaryl-CoA  (cytosol)

13. Glutaryl-CoA dehydrogenase (citosol) (GLUTCOADHc), EC 1.3.99.7
   Flavin adenine dinucleotide oxidized + H+ + Glutaryl-CoA => Crotonoyl-CoA + CO2 + Flavin adenine dinucleotide reduced  (cytosol)
   Genes: WP_091010121.1

14. Lysine racemase (LYSRC), EC 5.1.1.9
   L-Lysine <=> D-Lysine  (cytosol)

15. 2 Oxoadipatelipoamde 2 oxidoreductase decarboxylating and acceptor succinylating (OXOADLR), EC 1.2.4.2
   H+ + 2 Oxoadipate + Lipoamide => CO2 + S-Glutaryldihydrolipoamide  (cytosol)
   Genes: WP_091016105.1

16. Glutaryl CoAdihydrolipoamide S succinyltransferase (GLCOASYNT), EC 2.3.1.61
   Coenzyme A + S-Glutaryldihydrolipoamide => Dihydrolipoamide + Glutaryl-CoA  (cytosol)
   Genes: WP_091016103.1

Genes: WP_091007069.1, WP_091020610.1, WP_091014454.1, WP_091016103.1, WP_091010121.1, WP_091016105.1, WP_091007652.1, WP_091011243.1